(S)-allantoin degradation in Puccinia coronata f. sp. avenae

Class: Nitrogen metabolism. Proteins placed by automatic annotation (unreviewed entries).

Sub-pathway: allantoate from (S)-allantoin
Step 1 of 1: allantoinase (EC 3.5.2.5). Genes: PCANC_27564 (A0A2N5RUR1), PCANC_23863 (A0A2N5TMZ2)
  (S)-allantoin + H2O = allantoate + H(+) [RHEA:17029]
